Secologanin and strictosidine biosynthesis

Organism: Cannabis sativa
Source: Plant Reactome R-CSC-1119438; GO: terpenoid biosynthetic process (GO:0016114)

Inferred computationally, by protein orthology, from the curated rice pathway; names of forms and residue numbers follow that pathway's proteins.

Parent pathway: Secondary metabolism

Steps in order:

(1) Aromatic-L-amino-acid decarboxylase
Reaction: L-Trp => CO2 + tryptamine
Takes place in: cytosol
Catalysed by: Tryptophan decarboxylase, aromatic-L-amino-acid decarboxylase activity (EC 4.1.1.28)
Where:
  L-Trp = L-tryptophan zwitterion
  Tryptophan decarboxylase = any of Homologues of Tryptophan decarboxylase (LOC_OS08G04560.1), Homologues of Tryptophan decarboxylase (LOC_OS05G43510.1), evm.TU.04.2351
  Homologues of Tryptophan decarboxylase (LOC_OS08G04560.1) = any of evm.TU.08.1977, evm.TU.10.1560, evm.TU.08.1974
  Homologues of Tryptophan decarboxylase (LOC_OS05G43510.1) = any of evm.TU.07.1592, evm.TU.07.1595, evm.TU.07.1591, evm.TU.09.1429, LOC115721908, evm.TU.07.1594, LOC115721792, evm.TU.09.1425, evm.TU.07.1596
Next: step 2
Leads on, in another pathway, to: tryptamine+H2O+O2->ammonia+indole acetaldehyde+H2O2 (in IAA biosynthesis I); tryptamine+O2+NADPH->N-hydroxyl-tryptamine+H2O+NADP+ (in IAA biosynthesis I)

(2) Strictosidine synthase
Reaction: tryptamine + secologanin => strictosidine + H2O
Takes place in: cytosol
Catalysed by: strictosidine synthase, strictosidine synthase activity (EC 3.5.99.13)
Where:
  strictosidine = 3alpha(S)-strictosidine
  strictosidine synthase = any of Homologues of strictosidine synthase (LOC_OS10G39710.1), evm.TU.02.1048, evm.TU.10.326
  Homologues of strictosidine synthase (LOC_OS10G39710.1) = any of evm.TU.01.17

Participating genes (16): LOC115721792, LOC115721908, evm.TU.01.17, evm.TU.02.1048, evm.TU.04.2351, evm.TU.07.1591, evm.TU.07.1592, evm.TU.07.1594, evm.TU.07.1595, evm.TU.07.1596, evm.TU.08.1974, evm.TU.08.1977, evm.TU.09.1425, evm.TU.09.1429, evm.TU.10.1560, evm.TU.10.326